Phytoene biosynthesis in Paeniglutamicibacter gangotriensis Lz1y

Class: Carotenoid biosynthesis. Proteins placed by automatic annotation (unreviewed entries).

Other members. Genes: ADIAG_00778 (M7NMB7)
